Pathway: Riboflavin metabolism - Streptomyces griseochromogenes
KEGG pathway sgs00740
Organism: Streptomyces griseochromogenes (Prokaryotes > Bacteria > Actinomycetota > Streptomyces)
Projected from a reference pathway through KEGG orthologs, so not all of it need apply to this organism.
Class: Metabolism > Metabolism of cofactors and vitamins

Riboflavin biosynthesis, plants and bacteria, GTP => riboflavin/FMN/FAD (module M00125, partly present)
Step 1: GTP => 2,5-Diamino-6-(5-phospho-D-ribosylamino)pyrimidin-4(3H)-one. GTP + 4 H2O <=> Formate + 2,5-Diamino-6-(5-phospho-D-ribosylamino)pyrimidin-4(3H)-one + 2 Orthophosphate (R00425, EC 3.5.4.25). Catalysed by GTP cyclohydrolase II: AVL59_45835; 3,4-dihydroxy 2-butanone 4-phosphate synthase / GTP cyclohydrolase II: AVL59_33660, AVL59_14475.
Step 2: 2,5-Diamino-6-(5-phospho-D-ribosylamino)pyrimidin-4(3H)-one => 5-Amino-6-(5'-phosphoribosylamino)uracil. Reaction R03459. No gene is listed for this step.
Step 3: 5-Amino-6-(5'-phosphoribosylamino)uracil => 5-Amino-6-(5'-phospho-D-ribitylamino)uracil. Reaction R03458. No gene is listed for this step.
Step 4: 5-Amino-6-(5'-phospho-D-ribitylamino)uracil => 5-Amino-6-(1-D-ribitylamino)uracil. Reaction R07280. No gene is listed for this step.
Step 5: New starting compound: D-Ribulose 5-phosphate => L-3,4-Dihydroxybutan-2-one 4-phosphate. D-Ribulose 5-phosphate <=> L-3,4-Dihydroxybutan-2-one 4-phosphate + Formate (R07281, EC 4.1.99.12). Catalysed by 3,4-dihydroxy 2-butanone 4-phosphate synthase / GTP cyclohydrolase II: AVL59_33660, AVL59_14475.
Step 6: 5-Amino-6-(1-D-ribitylamino)uracil + L-3,4-Dihydroxybutan-2-one 4-phosphate => 6,7-Dimethyl-8-(D-ribityl)lumazine. 5-Amino-6-(1-D-ribitylamino)uracil + L-3,4-Dihydroxybutan-2-one 4-phosphate <=> 6,7-Dimethyl-8-(D-ribityl)lumazine + 2 H2O + Orthophosphate (R04457, EC 2.5.1.78). Catalysed by 6,7-dimethyl-8-ribityllumazine synthase: AVL59_33655.
Step 7: 6,7-Dimethyl-8-(D-ribityl)lumazine => Riboflavin. 2 6,7-Dimethyl-8-(D-ribityl)lumazine <=> Riboflavin + 5-Amino-6-(1-D-ribitylamino)uracil (R00066, EC 2.5.1.9). Catalysed by riboflavin synthase: AVL59_33670.
Step 8: Riboflavin => FMN. ATP + Riboflavin <=> ADP + FMN (R00549, EC 2.7.1.26). Catalysed by riboflavin kinase / FMN adenylyltransferase: AVL59_09615.
Step 9: FMN => FAD. ATP + FMN <=> Diphosphate + FAD (R00161, EC 2.7.7.2). Catalysed by riboflavin kinase / FMN adenylyltransferase: AVL59_09615.

Further reactions
- Dimethylallyl phosphate + Reduced FMN => Prenylated FMNH2. Dimethylallyl phosphate + Reduced FMN <=> Prenylated FMNH2 + Orthophosphate (R11225, EC 2.5.1.129). Catalysed by flavin prenyltransferase: AVL59_03480, AVL59_30795.
- FMN => Reduced FMN. Reduced FMN + NADP+ <=> FMN + NADPH + H+ (R05706, EC 1.5.1.38). Catalysed by FMN reductase: AVL59_03315, AVL59_15890, AVL59_29680.
